A KEGG organism pathway
Organism: Granulicella tundricola (Prokaryotes > Bacteria > Acidobacteriota > Granulicella)
The steps and any description are KEGG's general ones. This genome's genes are matched to them by orthology.

## Reactions
- epsilon-Caprolactone => 6-Hydroxyhexanoic acid. epsilon-Caprolactone + H2O <=> 6-Hydroxyhexanoic acid (R03751, EC 3.1.1.83). Catalysed by epsilon-lactone hydrolase: AciX9_1439, AciX9_4484.
- 6-Hydroxyhexanoic acid => Adipate semialdehyde. 6-Hydroxyhexanoic acid + NADP+ <=> Adipate semialdehyde + NADPH + H+ (R05231, EC 1.1.1.2). Catalysed by alcohol dehydrogenase (NADP+): AciX9_0115.

This pathway is Caprolactam degradation - Granulicella tundricola.
KEGG pathway acm00930
Class: Metabolism > Xenobiotics biodegradation and metabolism
